Two-component system - Qipengyuania spongiae
KEGG pathway qsp02020
Organism: Qipengyuania spongiae (Prokaryotes > Bacteria > Alphaproteobacteria > Qipengyuania)
Derived from the reference map by orthology, which does not show that the pathway is active here.
Class: Environmental Information Processing > Signal transduction

[Interactions and regulation (reference wiring, genes placed by orthology)]
Key: -> activation, -| inhibition, => induced expression, =| repressed expression, --- binding, -+- dissociation, ..> indirect effect, -/- lost interaction, ... state change.
Orthophosphate is linked to L1F33_10935 [phoR] (relation type not given)
L1F33_10935 [phoR] -> phoB/L1F33_13690 [phoB] (phosphorylation)
phoB/L1F33_13690 [phoB] => L1F33_02125 [ALP]
L1F33_03005 [desK] -> L1F33_03000 [desR] (phosphorylation)
L1F33_01995 [glnD] -> L1F33_05830 [glnB]
L1F33_05830 [glnB] -> L1F33_11665 [glnL]
L1F33_11665 [glnL] -> L1F33_11660 [glnG] (phosphorylation)
L1F33_11660 [glnG] => glnA
Nitrogen is linked to L1F33_11665 [glnL] and L1F33_11655 [ntrY] (relation type not given)
L1F33_11655 [ntrY] -> L1F33_11650 [ntrX] (phosphorylation)
L1F33_06215 [chvG] -> L1F33_06220 [chvI] (phosphorylation)
the complex of L1F33_04985 [cheA] + L1F33_04955 [mcp]/L1F33_11395 [mcp] + L1F33_04980 [cheW] -> L1F33_04975 [cheY]; cheB/L1F33_00855 [cheB] (phosphorylation)
cheB/L1F33_00855 [cheB] -| L1F33_04955 [mcp]/L1F33_11395 [mcp] (demethylation)
L1F33_00860 [cheR]/L1F33_04965 [cheR] -> L1F33_04955 [mcp]/L1F33_11395 [mcp] (methylation)
L1F33_04065 [divK] -| L1F33_10240 [cckA] (indirect effect)
L1F33_10240 [cckA] -> L1F33_13725 [chpT] (phosphorylation)
L1F33_13725 [chpT] -| L1F33_10290 [cpdR] (phosphorylation)
L1F33_13725 [chpT] -> L1F33_04585 [ctrA] (phosphorylation)
Oxygen is linked to L1F33_01050 [fixL] (relation type not given)
L1F33_00705 [flgM] -| L1F33_00685 [fliA]

[Genes]
L1F33_10935: ATP-binding protein [K07636; EC 2.7.13.3]
phoB (L1F33_10900): phosphate regulon transcriptional regulator PhoB [K07657]
L1F33_13690: response regulator transcription factor [K07657]
L1F33_02125: alkaline phosphatase [K01077; EC 3.1.3.1]
L1F33_10925: substrate-binding domain-containing protein [K02040]
L1F33_01155: Do family serine endopeptidase [K04771; EC 3.4.21.107]
L1F33_04320: TolC family protein [K07796]
L1F33_04305: copper-binding protein [K07810]
L1F33_04315: efflux RND transporter periplasmic adaptor subunit [K07798]
L1F33_04310: efflux RND transporter permease subunit [K07787]
L1F33_00590: flagellin FliC [K02406]
L1F33_00685: sigma-70 family RNA polymerase sigma factor [K02405]
L1F33_00720: MotA/TolQ/ExbB proton channel family protein [K02556]
motA (L1F33_00780): flagellar motor stator protein MotA [K02556]
L1F33_02850: COX15/CtaA family protein [K02259; EC 1.17.99.9]
dnaA (L1F33_00005): chromosomal replication initiator protein DnaA [K02313]
L1F33_06215: sensor N-terminal transmembrane domain-containing protein [K14980; EC 2.7.13.3]
L1F33_06220: response regulator transcription factor [K14981]
L1F33_04945: CoA ester lyase [K01644; EC 4.1.3.34]
L1F33_03350: LytTR family DNA-binding domain-containing protein [K08083]
L1F33_03005: sensor histidine kinase [K07778; EC 2.7.13.3]
L1F33_03000: response regulator transcription factor [K07693]
L1F33_13005: Flp family type IVb pilin [K02651]
L1F33_13010: Flp family type IVb pilin [K02651]
cpaB (L1F33_05685): Flp pilus assembly protein CpaB [K02279]
L1F33_05680: type II and III secretion system protein family protein [K02280]
L1F33_05670: pilus assembly protein CpaE [K02282]
L1F33_08785: CpaF family protein [K02283; EC 7.4.2.8]
L1F33_05665: type II secretion system F family protein [K12510]
L1F33_05660: type II secretion system F family protein [K12511]
L1F33_01995: [protein-PII] uridylyltransferase [K00990; EC 2.7.7.59]
L1F33_05830: P-II family nitrogen regulator [K04751]
L1F33_11665: ATP-binding protein [K07708; EC 2.7.13.3]
L1F33_11660: sigma-54 dependent transcriptional regulator [K07712]
glnA (L1F33_05825): type I glutamate--ammonia ligase [K01915; EC 6.3.1.2]
L1F33_11655: ATP-binding protein [K13598; EC 2.7.13.3]
L1F33_11650: sigma-54 dependent transcriptional regulator [K13599]
L1F33_00230: acetyl-CoA acetyltransferase [K00626; EC 2.3.1.9]
L1F33_00260: acetyl-CoA C-acyltransferase [K00626; EC 2.3.1.9]
L1F33_06835: acetyl-CoA C-acetyltransferase [K00626; EC 2.3.1.9]
L1F33_12080: acetyl-CoA C-acyltransferase [K00626; EC 2.3.1.9]
L1F33_13195: acetyl-CoA C-acetyltransferase [K00626; EC 2.3.1.9]
rpoN (L1F33_01925): RNA polymerase factor sigma-54 [K03092]
L1F33_00860: protein-glutamate O-methyltransferase CheR [K00575; EC 2.1.1.80]
L1F33_04965: protein-glutamate O-methyltransferase CheR [K00575; EC 2.1.1.80]
L1F33_04955: methyl-accepting chemotaxis protein [K03406]
L1F33_11395: methyl-accepting chemotaxis protein [K03406]
L1F33_04980: chemotaxis protein CheW [K03408]
L1F33_04985: chemotaxis protein CheA [K03407; EC 2.7.13.3]
L1F33_04975: response regulator [K03413]
L1F33_00855: chemotaxis protein CheB [K03412; EC 3.1.1.61, 3.5.1.44]
cheB (L1F33_04970): chemotaxis-specific protein-glutamate methyltransferase CheB [K03412; EC 3.1.1.61, 3.5.1.44]
L1F33_04065: response regulator [K11443]
L1F33_10240: response regulator [K13587; EC 2.7.13.3]
L1F33_13725: histidine phosphotransferase family protein [K13588]
L1F33_04585: response regulator transcription factor [K13584]
L1F33_10290: response regulator [K13589]
L1F33_01050: PAS domain S-box protein [K14986; EC 2.7.13.3]
L1F33_13280: helix-turn-helix domain-containing protein [K15861]
L1F33_00595: sigma 54-interacting transcriptional regulator [K10943]
L1F33_12170: crotonase/enoyl-CoA hydratase family protein [K13816]
petA (L1F33_03760): ubiquinol-cytochrome c reductase iron-sulfur subunit [K00411; EC 7.1.1.8]
L1F33_03765: cytochrome b/b6 [K00412]
L1F33_03770: cytochrome c1 [K00413]
L1F33_14150: cytochrome c family protein [K08738]
ccoN (L1F33_13285): cytochrome-c oxidase, cbb3-type subunit I [K00404; EC 7.1.1.9]
ccoO (L1F33_13290): cytochrome-c oxidase, cbb3-type subunit II [K00405]
L1F33_13295: CcoQ/FixQ family Cbb3-type cytochrome c oxidase assembly chaperone [K00407]
ccoP (L1F33_13300): cytochrome-c oxidase, cbb3-type subunit III [K00406]
L1F33_00565: cytochrome ubiquinol oxidase subunit I [K00425; EC 7.1.1.7]
L1F33_08460: cytochrome ubiquinol oxidase subunit I [K00425; EC 7.1.1.7]
cydB (L1F33_00570): cytochrome d ubiquinol oxidase subunit II [K00426; EC 7.1.1.7]
cydB (L1F33_08465): cytochrome d ubiquinol oxidase subunit II [K00426; EC 7.1.1.7]
L1F33_03330: TolC family outer membrane protein [K12340]
L1F33_12220: polysaccharide export protein [K01991]
L1F33_12615: polysaccharide export protein [K01991]
L1F33_14395: polysaccharide export protein [K01991]
wecB (L1F33_03545): UDP-N-acetylglucosamine 2-epimerase (non-hydrolyzing) [K01791; EC 5.1.3.14]
wecC (L1F33_03550): UDP-N-acetyl-D-mannosamine dehydrogenase [K02472; EC 1.1.1.336]
L1F33_00705: flagellar biosynthesis anti-sigma factor FlgM [K02398]
L1F33_02215: acetyl-CoA C-acyltransferase [K00626; EC 2.3.1.9]
L1F33_05640: acetyl-CoA C-acetyltransferase [K00626; EC 2.3.1.9]
